Organism: Rattus norvegicus (translated from human by orthology)
Evidence: text mining, prediction, high-throughput screens or automatic expansion of pathway diagrams; not curated as such by hand

Text-mined or predicted regulation:
1. A6HC66 induces transcription of [this gene product] [ExTRI; PMID 15197188]
2. D4A1T1 induces transcription of [this gene product] [ExTRI; PMID 11267987]
3. Esr1 induces transcription of [this gene product] [ExTRI; PMID 22669742]
4. Esr2 induces transcription of [this gene product] [ExTRI; PMID 22669742]
5. Runx1 induces transcription of [this gene product] [ExTRI; PMID 23717578]
6. Sp1 (Transcription factor Sp1) induces transcription of [this gene product] [ExTRI; PMID 23814049]
7. Tp53 (Cellular tumor antigen p53) induces transcription of [this gene product] [ExTRI; PMID 12883697]
8. Ttf1 induces transcription of [this gene product] [ExTRI; PMID 12761850]
9. Wt1 induces transcription of [this gene product] [ExTRI; PMID 8950987]
10. Transcription factors without a cited paper, each regulates transcription of [this gene product]: A0A8I5ZMQ8, A6IHU9, Ets1, Spi1 [PAZAR, DoRothEA confidence D]; Mitf [HOCOMOCO, PAZAR, DoRothEA confidence C]

Target: Atp7a
Identifier: P70705
Protein name: Copper-transporting ATPase 1